NAD(+) biosynthesis in Flavivirga eckloniae

Class: Cofactor biosynthesis. Proteins placed by automatic annotation (unreviewed entries).

Sub-pathway: iminoaspartate from L-aspartate (oxidase route)
Step 1 of 1: L-aspartate oxidase (EC 1.4.3.16). Genes: nadB (C1H87_10505, A0A2K9PPY6)
  L-aspartate + O2 = iminosuccinate + H2O2 [RHEA:25876]

Sub-pathway: quinolinate from L-kynurenine
Step 1 of 3: kynurenine 3-monooxygenase (EC 1.14.13.9). Genes: kmo (C1H87_06600, A0A2K9PMZ2)
  L-kynurenine + NADPH + O2 + H(+) = 3-hydroxy-L-kynurenine + NADP(+) + H2O [RHEA:20545]
Step 2 of 3: kynureninase (EC 3.7.1.3). Genes: kynU (C1H87_06590, A0A2K9PMU7)
  3-hydroxy-L-kynurenine + H2O = 3-hydroxyanthranilate + L-alanine + H(+) [RHEA:25143]
  L-kynurenine + H2O = anthranilate + L-alanine + H(+) [RHEA:16813]
Step 3 of 3: 3-hydroxyanthranilate 3,4-dioxygenase (EC 1.13.11.6). Genes: nbaC (C1H87_06625, A0A2K9PMX2)
  3-hydroxyanthranilate + O2 = (2Z,4Z)-2-amino-3-carboxymuconate 6-semialdehyde [RHEA:17953]

Sub-pathway: quinolinate from iminoaspartate
Step 1 of 1: quinolinate synthase (EC 2.5.1.72). Genes: nadA (C1H87_10500, A0A2K9PPY1)
  iminosuccinate + dihydroxyacetone phosphate = quinolinate + phosphate + 2 H2O + H(+) [RHEA:25888]

Sub-pathway: nicotinate D-ribonucleotide from quinolinate
Step 1 of 1: nicotinate-nucleotide diphosphorylase (carboxylating) (EC 2.4.2.19). Genes: nadC (C1H87_04630, A0A2K9PLY0)
  nicotinate beta-D-ribonucleotide + CO2 + diphosphate = quinolinate + 5-phospho-alpha-D-ribose 1-diphosphate + 2 H(+) [RHEA:12733]

Sub-pathway: deamido-NAD(+) from nicotinate D-ribonucleotide
Step 1 of 1: nicotinate-nucleotide adenylyltransferase (EC 2.7.7.18). Genes: nadD (C1H87_13515, A0A2K9PRH7)
  nicotinate beta-D-ribonucleotide + ATP + H(+) = deamido-NAD(+) + diphosphate [RHEA:22860]

Sub-pathway: NAD(+) from deamido-NAD(+) (ammonia route)
Step 1 of 1: NAD(+) synthase (EC 6.3.1.5). Genes: nadE (C1H87_08680, A0A2K9PNY0)
  deamido-NAD(+) + NH4(+) + ATP = AMP + diphosphate + NAD(+) + H(+) [RHEA:21188]
